N(7)-methylguanine-tRNA biosynthesis in Thermoclostridium caenicola

Class: tRNA modification. Proteins placed by automatic annotation (unreviewed entries).

Member: tRNA (guanine(46)-N(7))-methyltransferase (EC 2.1.1.33). Genes: trmB (SAMN05444373_10662, A0A1M6K0E2)
  guanosine(46) in tRNA + S-adenosyl-L-methionine = N(7)-methylguanosine(46) in tRNA + S-adenosyl-L-homocysteine [RHEA:42708]
